Organism: Arachis ipaensis

Inferred computationally, by protein orthology, from the curated rice pathway; names of forms and residue numbers follow that pathway's proteins.

Steps, following the curated links (steps without a link are placed after those that make their inputs):

(1) Conversion of arginine to ornithine
H2O + L-Arg -> Urea + L-Orn
Compartment: mitochondrial matrix
Catalysed by: Homologues of Arginase, arginase activity (EC 3.5.3.1)
Where:
  L-Arg = L-argininium(1+)
  L-Orn = L-ornithinium(1+)
  Homologues of Arginase = any of Araip.38QD4, Araip.T63LZ
Follows, from another pathway: Synthesis of Arginine from L-argininosuccinate
Followed by: step 2

(2) Conversion of ornithine to glutamate g-semialdehyde
L-Orn + 2OG -> L-Glu5S + L-Glu
Compartment: mitochondrial matrix
Catalysed by: Homologues of Ornithine-oxo-acid-transaminase, L-ornithine transaminase activity (EC 2.6.1.13)
Where:
  2OG = 2-oxoglutarate(2-)
  L-Glu5S = L-glutamic 5-semialdehyde zwitterion
  L-Glu = L-glutamate(1-)
  Homologues of Ornithine-oxo-acid-transaminase = any of Araip.0WM4W, Araip.5M6U3

(3) Conversion of P5C to L-Pro
1PYR-5COOH + NAD(P)H + H+ -> L-Pro + NAD(P)+
Compartment: cytosol
Catalysed by: Araip.68NP6, pyrroline-5-carboxylate reductase activity (EC 1.5.1.2)
Where:
  1PYR-5COOH = (S)-1-pyrroline-5-carboxylate
  L-Pro = L-proline zwitterion

Participating genes (5): Araip.0WM4W, Araip.38QD4, Araip.5M6U3, Araip.68NP6, Araip.T63LZ

These steps make up the pathway: Arginine degradation
Plant Reactome R-AIP-1119289; GO: obsolete L-arginine catabolic process to proline via ornithine (GO:0010121)

Part of: Amino acid biosynthesis